One subsystem of 595468.4 (emmamglass/ProbioticsAndWomensHealth), a genome-scale metabolic model of Gleimia hominis: 4 reactions and 2 genes.
The model file names no subsystems; reactions are grouped by the subsystem or pathway that their identifiers have in BiGG, VMH, KEGG or MetaCyc, so a group may be only a fragment of its pathway.
The model names genes by KEGG entries, such as rha:RHA1_ro02684. These are probably homologs, not this organism's own genes.

- 2-Phenyl-1,3-propanediol monocarbamate + NAD ⇌ 3-Carbamoyl-2-phenylpropionaldehyde + NADH + H+ in the cytosol. 2-phenyl-1,3-propanediol monocarbamate:NAD+ oxidoreductase (EC 1.1.1.1), encoded by rha:RHA1_ro02684.
- 4-Hydroxy-5-phenyltetrahydro-1,3-oxazin-2-one + NAD → 5-Phenyl-1,3-oxazinane-2,4-dione + NADH + H+ in the cytosol. 4-hydroxy-5-phenyltetrahydro-1,3-oxazin-2-one:NAD+ oxidoreductase (EC 1.1.1.1), encoded by rha:RHA1_ro02684.
- Aldophosphamide + NADH + H+ ⇌ Alcophosphamide + NAD in the cytosol. alcophosphamide:NAD+ oxidoreductase (EC 1.1.1.1), encoded by rha:RHA1_ro02684.
- Tamoxifen + NADPH + O2 ⇌ Tamoxifen N-oxide + H2O + NADP in the cytosol. tamoxifen,NADPH:oxygen oxidoreductase (N-oxide-forming) (EC 1.14.13.8), encoded by lmoi:VV02_08260.

Subsystem: Drug metabolism - cytochrome P450